Organism: Mycolicibacterium brumae. Proteins placed by automatic annotation (unreviewed entries).

Member: apolipoprotein N-acyltransferase (EC 2.3.1.269). Genes: lnt (CQY22_010370, A0A2G5PA85)
  N-terminal S-1,2-diacyl-sn-glyceryl-L-cysteinyl-[lipoprotein] + a glycerophospholipid = N-acyl-S-1,2-diacyl-sn-glyceryl-L-cysteinyl-[lipoprotein] + a 2-acyl-sn-glycero-3-phospholipid + H(+) [RHEA:48228]

Pathway: lipoprotein biosynthesis (N-acyl transfer) (protein modification) in Mycolicibacterium brumae.
